Tetrahydrofolate interconversion in Cyclobacterium amurskyense

Class: One-carbon metabolism. Proteins placed by automatic annotation (unreviewed entries).

Member: glycine hydroxymethyltransferase (EC 2.1.2.1). Genes: glyA (CA2015_1006, A0A0H4PBG9)
  (6R)-5,10-methylene-5,6,7,8-tetrahydrofolate + glycine + H2O = (6S)-5,6,7,8-tetrahydrofolate + L-serine [RHEA:15481]
Member: methylenetetrahydrofolate reductase (NADH) (EC 1.5.1.54); methylenetetrahydrofolate reductase [NAD(P)H] (EC 1.5.1.20). Genes: CA2015_3009 (A0A0H4PHR9)
  (6S)-5-methyl-5,6,7,8-tetrahydrofolate + NAD(+) = (6R)-5,10-methylene-5,6,7,8-tetrahydrofolate + NADH + H(+) [RHEA:19821]
Member: methylenetetrahydrofolate dehydrogenase (NADP(+)) (EC 1.5.1.5); methenyltetrahydrofolate cyclohydrolase (EC 3.5.4.9). Genes: folD (CA2015_2768, A0A0H4PH48)
  (6R)-5,10-methylene-5,6,7,8-tetrahydrofolate + NADP(+) = (6R)-5,10-methenyltetrahydrofolate + NADPH [RHEA:22812]
  (6R)-5,10-methenyltetrahydrofolate + H2O = (6R)-10-formyltetrahydrofolate + H(+) [RHEA:23700]
